Pathway: Taurine and hypotaurine metabolism - Vibrio kanaloae
KEGG pathway vka00430
Organism: Vibrio kanaloae (Prokaryotes > Bacteria > other Gammaproteobacteria > Vibrio)
Derived from the reference map by orthology, which does not show that the pathway is active here.
Class: Metabolism > Metabolism of other amino acids

## Phosphate acetyltransferase-acetate kinase pathway, acetyl-CoA => acetate (module M00579, complete in this genome)
Step 1: Acetyl-CoA <=> Acetyl phosphate. Acetyl-CoA + Orthophosphate <=> CoA + Acetyl phosphate (R00230, EC 2.3.1.8). Catalysed by phosphate acetyltransferase: pta (BTD91_18375); phosphate acetyltransferase: pta (BTD91_01595).
Step 2: Acetyl phosphate <=> Acetate. ATP + Acetate <=> ADP + Acetyl phosphate (R00315, EC 2.7.2.1). Catalysed by acetate kinase: BTD91_01590, BTD91_18835.

## Further reactions
- Sulfoacetaldehyde => Acetyl phosphate + Sulfite. Sulfoacetaldehyde + Orthophosphate <=> Acetyl phosphate + Sulfite (R05651, EC 2.3.3.15). Catalysed by sulfoacetaldehyde acetyltransferase: xsc (BTD91_18395).
- L-Glutamate => 2-Oxoglutarate. L-Glutamate + NAD+ + H2O <=> 2-Oxoglutarate + Ammonia + NADH + H+ (R00243, EC 1.4.1.2). Catalysed by glutamate dehydrogenase: BTD91_14135.
- Taurine => Sulfoacetaldehyde. Taurine + H2O + 2 Ferricytochrome c <=> Sulfoacetaldehyde + Ammonia + 2 Ferrocytochrome c + 2 H+ (R01685, EC 1.4.2.-). Catalysed by taurine dehydrogenase small subunit: BTD91_18405; taurine dehydrogenase large subunit: BTD91_18410.
- Taurine => 5-L-Glutamyl-taurine. (5-L-Glutamyl)-peptide + Taurine <=> Peptide + 5-L-Glutamyl-taurine (R01687, EC 2.3.2.2). Catalysed by gamma-glutamyltranspeptidase / glutathione hydrolase: ggt (BTD91_06645).
- L-Alanine <=> Pyruvate. L-Alanine + NAD+ + H2O <=> Pyruvate + Ammonia + NADH + H+ (R00396, EC 1.4.1.1). Catalysed by alanine dehydrogenase: ald (BTD91_11525).

## Modules complete in this genome
- Phosphate acetyltransferase-acetate kinase pathway, acetyl-CoA => acetate (M00579)
